One subsystem of EMBL GEMs Thermobifida halotolerans YIM 90462, a genome-scale metabolic model of Thermobifida halotolerans YIM 90462: 33 reactions and 35 genes.
The model file names no subsystems; reactions are grouped by the subsystem or pathway that their identifiers have in BiGG, VMH, KEGG or MetaCyc, so a group may be only a fragment of its pathway.

1. Acetylornithine deacetylase, EC 3.5.1.16
   N2-Acetyl-L-ornithine + H2O => Acetate + Ornithine  (cytosol)
   Genes: WP_068688440.1

2. Ornithine carbamoyltransferase, EC 2.1.3.3
   Carbamoyl phosphate + Ornithine <=> L-Citrulline + H+ + Phosphate  (cytosol)
   Genes: WP_068692791.1

3. Argininosuccinate synthase, EC 6.3.4.5
   L-Aspartate + ATP + L-Citrulline => AMP + N(omega)-(L-Arginino)succinate + H+ + Diphosphate  (cytosol)
   Genes: WP_068689053.1

4. Argininosuccinate lyase, EC 4.3.2.1
   N(omega)-(L-Arginino)succinate <=> L-Arginine + Fumarate  (cytosol)
   Genes: WP_084012460.1

5. Arginine decarboxylase, EC 4.1.1.19
   L-Arginine + H+ => Agmatine + CO2  (cytosol)

6. Agmatinase, EC 3.5.3.11
   Agmatine + H2O => Putrescine + Urea  (cytosol)
   Genes: WP_068690681.1

7. Putrescine Transaminase, EC 2.6.1.82
   2-Oxoglutarate + Putrescine => 4-Aminobutanal + L-Glutamate  (cytosol)

8. Aminobutyraldehyde dehydrogenase, EC 1.2.1.3
   4-Aminobutanal + H2O + Nicotinamide adenine dinucleotide => 4-Aminobutanoate + 2 H+ + Nicotinamide adenine dinucleotide - reduced  (cytosol)
   Genes: WP_068690394.1 or WP_068692382.1 or WP_084012731.1

9. 4-aminobutyrate transaminase, EC 2.6.1.19
   4-Aminobutanoate + 2-Oxoglutarate => L-Glutamate + Succinic semialdehyde  (cytosol)
   Genes: WP_068687687.1

10. N-acetylglutamate synthase, EC 2.3.1.1
   Acetyl-CoA + L-Glutamate => N-Acetyl-L-glutamate + Coenzyme A + H+  (cytosol)
   Genes: WP_068689045.1 or WP_068691114.1

11. Acetylglutamate kinase, EC 2.7.2.8
   N-Acetyl-L-glutamate + ATP => N-Acetyl-L-glutamyl 5-phosphate + ADP  (cytosol)
   Genes: WP_068689047.1

12. N-acetyl-g-glutamyl-phosphate reductase, EC 1.2.1.38
   N-Acetyl-L-glutamate 5-semialdehyde + Nicotinamide adenine dinucleotide phosphate + Phosphate <=> N-Acetyl-L-glutamyl 5-phosphate + H+ + Nicotinamide adenine dinucleotide phosphate - reduced  (cytosol)
   Genes: WP_068689043.1

13. Acetylornithine transaminase, EC 2.6.1.11
   N2-Acetyl-L-ornithine + 2-Oxoglutarate <=> N-Acetyl-L-glutamate 5-semialdehyde + L-Glutamate  (cytosol)
   Genes: WP_068689049.1 or WP_084012841.1

14. N-acetylornithine deacetylase
   N-Acetyl-L-glutamate 5-semialdehyde + H2O => Acetate + L-Glutamate 5-semialdehyde  (cytosol)
   Genes: WP_068688440.1

15. L-glutamate 5-semialdehyde dehydratase (spontaneous)
   L-Glutamate 5-semialdehyde => 1-Pyrroline-5-carboxylate + H+ + H2O  (cytosol)
   Genes: none (spontaneous)

16. 1-pyrroline-5-carboxylate dehydrogenase, EC 1.5.1.12
   1-Pyrroline-5-carboxylate + 2 H2O + Nicotinamide adenine dinucleotide => L-Glutamate + H+ + Nicotinamide adenine dinucleotide - reduced  (cytosol)
   Genes: WP_068687461.1 or WP_068689335.1

17. Glutamate 5-kinase, EC 2.7.2.11
   ATP + L-Glutamate => ADP + L-Glutamate 5-phosphate  (cytosol)
   Genes: WP_068688824.1

18. Glutamate-5-semialdehyde dehydrogenase, EC 1.2.1.41
   L-Glutamate 5-phosphate + H+ + Nicotinamide adenine dinucleotide phosphate - reduced => L-Glutamate 5-semialdehyde + Nicotinamide adenine dinucleotide phosphate + Phosphate  (cytosol)
   Genes: WP_068688827.1

19. Glutamate 5 semialdehyde dehydrogenase, EC 1.2.1.41
   L-Glutamate 5-phosphate + H+ + Nicotinamide adenine dinucleotide - reduced => L-Glutamate 5-semialdehyde + Nicotinamide adenine dinucleotide + Phosphate  (cytosol)
   Genes: WP_068688827.1

20. Pyrroline-5-carboxylate reductase, EC 1.5.1.2
   1-Pyrroline-5-carboxylate + 2 H+ + Nicotinamide adenine dinucleotide phosphate - reduced => Nicotinamide adenine dinucleotide phosphate + L-Proline  (cytosol)
   Genes: WP_068688185.1

21. Proline dehydrogenase, EC 1.5.99.8
   Flavin adenine dinucleotide oxidized + L-Proline => 1-Pyrroline-5-carboxylate + Flavin adenine dinucleotide reduced + H+  (cytosol)
   Genes: WP_068687462.1 or WP_068689335.1

22. Pyrroline-5-carboxylate reductase(nadh), EC 1.5.99.8
   1-Pyrroline-5-carboxylate + 2 H+ + Nicotinamide adenine dinucleotide - reduced => Nicotinamide adenine dinucleotide + L-Proline  (cytosol)
   Genes: WP_068688185.1

23. Succinate-semialdehyde dehydrogenase (NAD), EC 1.2.1.24
   H2O + Nicotinamide adenine dinucleotide + Succinic semialdehyde => 2 H+ + Nicotinamide adenine dinucleotide - reduced + Succinate  (cytosol)
   Genes: WP_068689284.1 or WP_068691607.1 or WP_068692874.1

24. Succinate-semialdehyde dehydrogenase (NADP), EC 1.2.1.79
   H2O + Nicotinamide adenine dinucleotide phosphate + Succinic semialdehyde => 2 H+ + Nicotinamide adenine dinucleotide phosphate - reduced + Succinate  (cytosol)
   Genes: WP_068688381.1 or WP_068689284.1 or WP_068690874.1 or WP_068691564.1 or WP_068691607.1 or WP_084012811.1

25. Spermidine synthase, EC 2.5.1.16
   S-Adenosylmethioninamine + Putrescine => 5-Methylthioadenosine + H+ + Spermidine  (cytosol)
   Genes: WP_068688721.1

26. Methylthioadenosine nucleosidase, EC 3.2.2.9
   5-Methylthioadenosine + H2O => 5-Methylthio-D-ribose + Adenine  (cytosol)
   Genes: WP_068690838.1

27. L Arginine pyruvate transaminase, EC 2.6.1.84
   L-Arginine + Pyruvate <=> L-Alanine + 2-Oxoarginine  (cytosol)

28. Oxoarginine decarboxylase, EC 4.1.1.75
   H+ + 2-Oxoarginine => CO2 + 4-Guanidinobutanal  (cytosol)
   Genes: WP_068688742.1

29. 4 Guanidinobutanoate, EC 1.2.1.54
   H2O + Nicotinamide adenine dinucleotide + 4-Guanidinobutanal => 2 H+ + Nicotinamide adenine dinucleotide - reduced + 4 Guanidinobutanoate  (cytosol)

30. 4-Guanidinobutanoate amidinohydrolase, EC 3.5.3.7
   H2O + 4 Guanidinobutanoate => 4-Aminobutanoate + Urea  (cytosol)
   Genes: WP_068692711.1

31. Ornithine transaminase, EC 2.6.1.13
   2-Oxoglutarate + Ornithine => L-Glutamate + L-Glutamate 5-semialdehyde  (cytosol)
   Genes: WP_068688700.1

32. Adenosylmethionine decarboxylase, EC 4.1.1.50
   S-Adenosyl-L-methionine + H+ => S-Adenosylmethioninamine + CO2  (cytosol)

33. Carbamoyl-phosphate synthase (glutamine-hydrolysing), EC 6.3.5.5
   2 ATP + L-Glutamine + H2O + Bicarbonate => 2 ADP + Carbamoyl phosphate + L-Glutamate + 2 H+ + Phosphate  (cytosol)
   Genes: WP_068689710.1 or WP_084012495.1

Genes: WP_068687687.1, WP_068690394.1, WP_068692382.1, WP_084012731.1, WP_068689047.1, WP_068689045.1, WP_068691114.1, WP_068688440.1, WP_068689049.1, WP_084012841.1, WP_068690681.1, WP_068689043.1, WP_084012460.1, WP_068689053.1, WP_068689710.1, WP_084012495.1, WP_068688827.1, WP_068688824.1, WP_068692711.1, WP_068690838.1, WP_068688742.1, WP_068692791.1, WP_068688700.1, WP_068687461.1, WP_068689335.1, WP_068688185.1, WP_068687462.1, WP_068688721.1, WP_068689284.1, WP_068691607.1, WP_068692874.1, WP_068688381.1, WP_068690874.1, WP_068691564.1, WP_084012811.1

Subsystem: Arginine and proline metabolism